Organism: Enterococcus gallinarum. Proteins placed by automatic annotation (unreviewed entries).

Sub-pathway: 2-dehydro-3-deoxy-D-gluconate from pectin
Step 4 of 5: 5-dehydro-4-deoxy-D-glucuronate isomerase (EC 5.3.1.17). Genes: kduI1 (NCTC12360_01088, A0A376GX88)
  5-dehydro-4-deoxy-D-glucuronate = 3-deoxy-D-glycero-2,5-hexodiulosonate [RHEA:23896]

Pathway: pectin degradation (glycan metabolism) in Enterococcus gallinarum.
